7,8-dihydroneopterin triphosphate biosynthesis in Antrihabitans cavernicola

Class: Cofactor biosynthesis. Proteins placed by automatic annotation (unreviewed entries).

Sub-pathway: 7,8-dihydroneopterin triphosphate from GTP
Step 1 of 1: GTP cyclohydrolase I (EC 3.5.4.16). Genes: folE (FOY51_16975, A0A5A7SB45)
  GTP + H2O = 7,8-dihydroneopterin 3'-triphosphate + formate + H(+) [RHEA:17473]
